Organism: Gordonia sihwensis NBRC 108236. Proteins placed by automatic annotation (unreviewed entries).

Member: glycine hydroxymethyltransferase (EC 2.1.2.1). Genes: glyA (GSI01S_14_00210, L7LIR5), glyA (GSI01S_39_00190, L7LR16)
  (6R)-5,10-methylene-5,6,7,8-tetrahydrofolate + glycine + H2O = (6S)-5,6,7,8-tetrahydrofolate + L-serine [RHEA:15481]
Member: methylenetetrahydrofolate reductase (NADH) (EC 1.5.1.54); methylenetetrahydrofolate reductase [NAD(P)H] (EC 1.5.1.20). Genes: metF (GSI01S_06_01560, L7LGK4)
  (6S)-5-methyl-5,6,7,8-tetrahydrofolate + NAD(+) = (6R)-5,10-methylene-5,6,7,8-tetrahydrofolate + NADH + H(+) [RHEA:19821]
Member: methylenetetrahydrofolate dehydrogenase (NADP(+)) (EC 1.5.1.5); methenyltetrahydrofolate cyclohydrolase (EC 3.5.4.9). Genes: folD (GSI01S_24_00220, L7LL01)
  (6R)-5,10-methylene-5,6,7,8-tetrahydrofolate + NADP(+) = (6R)-5,10-methenyltetrahydrofolate + NADPH [RHEA:22812]
  (6R)-5,10-methenyltetrahydrofolate + H2O = (6R)-10-formyltetrahydrofolate + H(+) [RHEA:23700]

Pathway: tetrahydrofolate interconversion (one-carbon metabolism) in Gordonia sihwensis NBRC 108236.
